Polypeptide chain elongation in Streptococcus pluranimalium

Class: Protein biosynthesis. Proteins placed by automatic annotation (unreviewed entries).

Other members. Genes: efp (C0J00_08395, A0A2L0D5L1)
